Exchange and demand reactions in Bacillus subterraneus MITOT1
Subsystem of EMBL GEMs Bacillus subterraneus MITOT1, a genome-scale metabolic model of Bacillus subterraneus MITOT1. It holds 165 reactions.

Boundary reactions, extracellular space, both ways: D-Glucose; H2O; H+; Bicarbonate; 2-Phosphoglycolate; L-Leucine; 3'-AMP; 3'-cmp; 3'-GMP; 3-Methylbutanoic acid; L-alanine-D-glutamate-meso-2,6-diaminoheptanedioate; 3'-UMP; 4-Hydroxybenzaldehyde; 4-Hydroxybenzoate; L-Alanine; Chloride; L-alanine-D-glutamate-meso-2,6-diaminoheptanedioate-D-alanine; 5-Methylthio-D-ribose; Dextrin; L Arabinitol; 4-Aminobutanoate; Acetaldehyde; N-Acetyl-D-glucosamine; Acetate; Choline; Phosphate; Riboflavin; Ammonium; L-Malate; D-Alanyl-D-alanine; L-Cysteine; D-Alanine; L-Glutamine; Glycine; L-Serine; L-Threonine; L-Arginine; Cys-Gly; Maltose; Maltotriose; N-Acetyl-D-glucosamine(anhydrous)N-Acetylmuramic acid; Fe3+; L-Lysine; L-Aspartate; L-Phenylalanine; Potassium; L-Proline; Beta-Alanine; Methanol; Butyrate (n-C4:0); Benzaldehyde; Benzoate; Calcium; 1,5-Diaminopentane; Citrate; Magnesium; Mn2+; Co2+; Zinc; Succinate; Formate; Oxalate; CO2; L-Carnitine; Cytosine; Cu2+; Cu+; O2; L-Glutamate; Decanoate (n-C10:0); Dodecanoate (n-C12:0); D-Lactate; Dimethyl sulfide; Dimethyl sulfoxide; Deoxyribose; D-Serine; D-Galacturonate; Hexadecanoate (n-C16:0); Hexadecenoate (n-C16:1); Octadecanoate (n-C18:0); Tetradecanoate (n-C14:0); Ethanolamine; Ethanesulfonate; Ethanol; H2; Fe2+; Enterochelin; Fe-enterobactin; D-Fructose; Fumarate; D-Galactose; Galactitol; D-Glucosamine; Reduced glutathione; D Gluconate; D-Glucuronate; Glycerol 3-phosphate; Glycine betaine; Glycolate; Glycerol; Guanine; Hydrogen sulfide; Protoheme; L-Histidine; Hypoxanthine; Hexanoate (n-C6:0); Taurine; L-Isoleucine; Myo-Inositol; Isethionic acid; Lactose; L-Lactate; Maltoheptaose; D-Mannose; Two linked disacharide pentapeptide murein units (uncrosslinked, middle of chain); Two disacharide linked murein units, pentapeptide crosslinked tetrapeptide (A2pm->D-ala) (middle of chain); Two disacharide linked murein units, pentapeptide corsslinked tripeptide (A2pm->A2pm) (middle of chain); Three linked disacharide pentapeptide murein units (uncrosslinked, middle of chain); Three disacharide linked murein units (pentapeptide crosslinked tetrapeptide (A2pm->D-ala) tetrapeptide corsslinked tetrapeptide (A2pm->D-ala)) (middle of chain); Two disacharide linked murein units, tetrapeptide corsslinked tetrapeptide (A2pm->D-ala) (middle of chain); Three disacharide linked murein units (tetrapeptide crosslinked tetrapeptide (A2pm->D-ala) & tetrapeptide corsslinked tetrapeptide (A2pm->D-ala)) (middle of chain); Two linked disacharide pentapeptide and tetrapeptide murein units (uncrosslinked, middle of chain); Two linked disacharide tetrapeptide murein units (uncrosslinked, middle of chain); Two linked disacharide tetrapeptide and tripeptide murein units (uncrosslinked, middle of chain); Two linked disacharide pentapeptide and tripeptide murein units (uncrosslinked, middle of chain); L-Methionine; L Methionine S oxide; L methionine R oxide; Molybdate; Undecaprenyl-diphospho-N-acetylmuramoyl-(N-acetylglucosamine)-L-ala-D-glu-meso-2,6-diaminopimeloyl-D-ala-D-ala; Undecaprenyl diphosphate; Methanesulfonate; Nitrogen; Nitrite; Nitrate; Nitric oxide; Oxaloacetate; Octanoate (n-C8:0); L Ornithine; Orotate; (R)-Pantothenate; Propionate (n-C3:0); L-Prolinylglycine; Pullulan (n=1200 repeat units, alpha-1,4 and alph-1,6 bounds); Pyruvate; Sulfate; Urate; L-Tryptophan; L-Tyrosine; L-Valine.
Boundary reactions, extracellular space, both ways: Raffinose; Spermidine; D-Ribose; Sulfur; Sucrose; Thiamin; Toluene; Trehalose; Tetradecenoate (n-C14:1); Undecaprenyl phosphate; Uracil; Xanthine.
Boundary reactions, cytosol, leaves the system: Aminoacetaldehyde; Bis-molybdopterin guanine dinucleotide; 4-hydroxy-5-methyl-3(2H)-furanone.